Purine nucleoside salvage in Chytriomyces confervae

Class: Purine metabolism. Proteins placed by automatic annotation (unreviewed entries).

Other members. Genes: PNP1 (CcCBS67573_g03777, A0A507FHW6)
